Pathway: Glutathione metabolism - Pempheris klunzingeri
KEGG pathway pklu00480
Organism: Pempheris klunzingeri (Eukaryotes > Animals > Fishes > other Teleostei)
Genes are placed on KEGG's reference pathway by orthology. The organism may not use every step.
Only part of this genome's gene assignments is listed here.
Class: Metabolism > Metabolism of other amino acids

[Reactions]
- L-Glutamate => gamma-L-Glutamyl-L-cysteine. ATP + L-Glutamate + L-Cysteine <=> ADP + Orthophosphate + gamma-L-Glutamyl-L-cysteine (R00894, EC 6.3.2.2). Catalysed by glutamate---cysteine ligase catalytic subunit: gclc (139210530); glutamate---cysteine ligase regulatory subunit: gclm (139202554).
- gamma-L-Glutamyl-L-cysteine => L-Cysteine + 5-Oxoproline. gamma-L-Glutamyl-L-cysteine <=> 5-Oxoproline + L-Cysteine (R02743, EC 4.3.2.9). Catalysed by gamma-glutamylcyclotransferase: ggctb (139204898), ggcta (139215549).
- 5-Oxoproline => L-Glutamate. ATP + 5-Oxoproline + 2 H2O <=> ADP + Orthophosphate + L-Glutamate (R00251, EC 3.5.2.9). Catalysed by 5-oxoprolinase (ATP-hydrolysing): oplah (139221334).
- NADPH + Glutathione disulfide => NADP+ + Glutathione. 2 Glutathione + NADP+ <=> Glutathione disulfide + NADPH + H+ (R00115, EC 1.8.1.7). Catalysed by glutathione reductase (NADPH): gsr (139207145).
- Glutathione => Glutathione disulfide. Hydrogen peroxide + 2 Glutathione <=> Glutathione disulfide + 2 H2O (R00274, EC 1.11.1.9). Catalysed by glutathione peroxidase: gpx7 (139202965), gpx8 (139204172), gpx3 (139206786), gpx1b (139211244), gpx1a (139211840), gpx2 (139212496), gpx9 (139219782).
- Glutathione => Cys-Gly + L-Glutamate. Glutathione + H2O <=> Cys-Gly + L-Glutamate (R00494, EC 3.4.19.13). Catalysed by gamma-glutamyltranspeptidase / glutathione hydrolase / leukotriene-C4 hydrolase: ggt5a (139203818), ggt1a (139204127), ggt5b (139218662), ggt1b (139218983).
- Cys-Gly => Glycine + L-Cysteine. Cys-Gly + H2O <=> L-Cysteine + Glycine (R00899, EC 3.4.11.1, 3.4.11.2). Catalysed by leucyl aminopeptidase: 139204355; aminopeptidase N: anpeplb (139202033).
- Glutathione + L-Amino acid => (5-L-Glutamyl)-L-amino acid + Cys-Gly. Glutathione + L-Amino acid <=> Cys-Gly + (5-L-Glutamyl)-L-amino acid (R01262, EC 2.3.2.2). Catalysed by gamma-glutamyltranspeptidase / glutathione hydrolase / leukotriene-C4 hydrolase: ggt5a, ggt1a, ggt5b, ggt1b.
- (5-L-Glutamyl)-L-amino acid <=> 5-Oxoproline + L-Amino acid (R03749, EC 4.3.2.9). Catalysed by gamma-glutamylcyclotransferase: ggctb, ggcta.
- Glutathione => Glutathione disulfide. Insulin + 2 Glutathione <=> Reduced insulin + Glutathione disulfide (R02824, EC 1.8.4.2). Catalysed by protein-disulfide reductase (glutathione): txndc12 (139214231).
- RX + Glutathione => R-S-Glutathione. RX + Glutathione <=> Halide + R-S-Glutathione (R03522, EC 2.5.1.18). Catalysed by glutathione S-transferase kappa 1: gstk1 (139205006); glutathione transferase: lancl1 (139223687).
- R-S-Glutathione => R-S-Cysteinylglycine + L-Glutamate. R-S-Glutathione + H2O <=> R-S-Cysteinylglycine + L-Glutamate (R03916, EC 2.3.2.2). Catalysed by gamma-glutamyltranspeptidase / glutathione hydrolase / leukotriene-C4 hydrolase: ggt5a, ggt1a, ggt5b, ggt1b.
- R-S-Cysteinylglycine => S-Substituted L-cysteine + Glycine. R-S-Cysteinylglycine + H2O <=> S-Substituted L-cysteine + Glycine (R04951, EC 3.4.11.1, 3.4.11.2). Catalysed by leucyl aminopeptidase: 139204355; aminopeptidase N: anpeplb.
- Glutathione => Glutathione disulfide. Protein dithiol + Glutathione disulfide <=> Protein disulfide + 2 Glutathione (R03915, EC 1.8.4.2). Catalysed by protein-disulfide reductase (glutathione): txndc12.
- Glutathione <=> Cys-Gly + 5-Oxoproline (R11861, EC 4.3.2.7). Catalysed by glutathione-specific gamma-glutamylcyclotransferase: 139212095, chac1 (139218332), chac2 (139219992).
- Glutathione => Glutathione disulfide. 2 Glutathione + ROOH <=> Glutathione disulfide + H2O + ROH (R12578, EC 1.11.1.27). Catalysed by peroxiredoxin 6: prdx6 (139203154), 139214445.
- Spermidine => Spermine. S-Adenosylmethioninamine + Spermidine <=> 5'-Methylthioadenosine + Spermine (R02869, EC 2.5.1.22). Catalysed by spermine synthase: sms (139213488).
- Tryparedoxin => Tryparedoxin disulfide. 2'-Deoxyribonucleoside diphosphate + Tryparedoxin disulfide + H2O <=> Ribonucleoside diphosphate + Tryparedoxin (R08363, EC 1.17.4.1). Catalysed by ribonucleoside-diphosphate reductase subunit M2: rrm2b (139215332), 139217608, rrm2 (139217609).
- Trypanothione => Trypanothione disulfide. 2'-Deoxyribonucleoside diphosphate + Trypanothione disulfide + H2O <=> Ribonucleoside diphosphate + Trypanothione (R08364, EC 1.17.4.1). Catalysed by ribonucleoside-diphosphate reductase subunit M2: rrm2b, 139217608, rrm2.
- NADP+ => NADPH. Isocitrate + NADP+ <=> 2-Oxoglutarate + CO2 + NADPH + H+ (R00267, EC 1.1.1.42). Catalysed by isocitrate dehydrogenase: 139199253, idh2 (139201288), idh1 (139208758).
- NADP+ => NADPH. 6-Phospho-D-gluconate + NADP+ <=> D-Ribulose 5-phosphate + CO2 + NADPH + H+ (R01528, EC 1.1.1.44). Catalysed by 6-phosphogluconate dehydrogenase: pgd (139209940).
- NADP+ => NADPH. beta-D-Glucose 6-phosphate + NADP+ <=> D-Glucono-1,5-lactone 6-phosphate + NADPH + H+ (R02736, EC 1.1.1.363, 1.1.1.49). Catalysed by glucose-6-phosphate 1-dehydrogenase: g6pd (139209702), 139209989.
- L-Ornithine => Putrescine. L-Ornithine <=> Putrescine + CO2 (R00670, EC 4.1.1.17). Catalysed by ornithine decarboxylase: odc1 (139212112).
